Organism: Secale cereale
Source: MapMan bin assignment (PLAZA 5.0)

Genes assigned to this bin (1):
- GWHGASIY008551

MapMan bin: RNA processing > RNA modification > tRNA methylation > TRM6-TRM61 tRNA adenosine-methyltransferase complex > component TRM61
Identifier: 16.5.7.1.1
Parent bin: RNA processing > RNA modification > tRNA methylation > TRM6-TRM61 tRNA adenosine-methyltransferase complex
